Protein neddylation in Gonapodya prolifera JEL478

Class: Protein modification. Proteins placed by automatic annotation (unreviewed entries).

Other members. Genes: M427DRAFT_63798 (A0A138ZYL3), M427DRAFT_146090 (A0A139ABZ5)
